Citrate cycle (TCA cycle) - Arthrobacter alpinus A3
KEGG pathway arw00020
Organism: Arthrobacter alpinus A3 (Prokaryotes > Bacteria > Actinomycetota > Arthrobacter)
Derived from the reference map by orthology, which does not show that the pathway is active here.
Class: Metabolism > Carbohydrate metabolism

The citrate cycle (TCA cycle, Krebs cycle) is an important aerobic pathway for the final steps of the oxidation of carbohydrates and fatty acids. The cycle starts with acetyl-CoA, the activated form of acetate, derived from glycolysis and pyruvate oxidation for carbohydrates and from beta oxidation of fatty acids. The two-carbon acetyl group in acetyl-CoA is transferred to the four-carbon compound of oxaloacetate to form the six-carbon compound of citrate. In a series of reactions two carbons in citrate are oxidized to CO2 and the reaction pathway supplies NADH for use in the oxidative phosphorylation and other metabolic processes. The pathway also supplies important precursor metabolites including 2-oxoglutarate. At the end of the cycle the remaining four-carbon part is transformed back to oxaloacetate. According to the genome sequence data, many organisms seem to lack genes for the full cycle, but contain genes for specific segments.

Citrate cycle (TCA cycle, Krebs cycle) (module M00009, complete in this genome)
1) Acetyl-CoA + Oxaloacetate <=> Citrate. Citrate + CoA <=> Acetyl-CoA + H2O + Oxaloacetate (R00351, EC 2.3.3.1, 2.3.3.5). Catalysed by citrate synthase: gltA (MB46_12500); 2-methylcitrate synthase: MB46_04365.
2) Citrate <=> Isocitrate. Citrate <=> cis-Aconitate + H2O (R01325, EC 4.2.1.3). Catalysed by aconitate hydratase: acnA (MB46_07880). Then: Isocitrate <=> cis-Aconitate + H2O (R01900, EC 4.2.1.3). Catalysed by aconitate hydratase: acnA. Alternatively: Citrate <=> Isocitrate (R01324, EC 4.2.1.3). Catalysed by aconitate hydratase: acnA.
3) Isocitrate => 2-Oxoglutarate. Isocitrate + NADP+ <=> Oxalosuccinate + NADPH + H+ (R01899, EC 1.1.1.42). Catalysed by isocitrate dehydrogenase: MB46_01700. Then: Oxalosuccinate <=> 2-Oxoglutarate + CO2 (R00268, EC 1.1.1.42). Catalysed by isocitrate dehydrogenase: MB46_01700. Alternatively: Isocitrate + NADP+ <=> 2-Oxoglutarate + CO2 + NADPH + H+ (R00267, EC 1.1.1.42). Catalysed by isocitrate dehydrogenase: MB46_01700.
4) 2-Oxoglutarate + Enzyme N6-(lipoyl)lysine => [Dihydrolipoyllysine-residue succinyltransferase] S-succinyldihydrolipoyllysine. 2-Oxoglutarate + Thiamin diphosphate <=> 3-Carboxy-1-hydroxypropyl-ThPP + CO2 (R00621, EC 1.2.4.2). Catalysed by multifunctional 2-oxoglutarate metabolism enzyme: kgd (MB46_11200). Then: 3-Carboxy-1-hydroxypropyl-ThPP + Enzyme N6-(lipoyl)lysine <=> [Dihydrolipoyllysine-residue succinyltransferase] S-succinyldihydrolipoyllysine + Thiamin diphosphate (R03316, EC 1.2.4.2). Catalysed by multifunctional 2-oxoglutarate metabolism enzyme: kgd. Alternatively: 2-Oxoglutarate + Enzyme N6-(lipoyl)lysine <=> [Dihydrolipoyllysine-residue succinyltransferase] S-succinyldihydrolipoyllysine + CO2 (R01700, EC 1.2.4.2). Catalysed by multifunctional 2-oxoglutarate metabolism enzyme: kgd.
5) [Dihydrolipoyllysine-residue succinyltransferase] S-succinyldihydrolipoyllysine <=> Succinyl-CoA + Enzyme N6-(dihydrolipoyl)lysine. Succinyl-CoA + Enzyme N6-(dihydrolipoyl)lysine <=> CoA + [Dihydrolipoyllysine-residue succinyltransferase] S-succinyldihydrolipoyllysine (R02570, EC 2.3.1.61). Catalysed by multifunctional 2-oxoglutarate metabolism enzyme: kgd.
6) Enzyme N6-(dihydrolipoyl)lysine <=> Enzyme N6-(lipoyl)lysine. Enzyme N6-(dihydrolipoyl)lysine + NAD+ <=> Enzyme N6-(lipoyl)lysine + NADH + H+ (R07618, EC 1.8.1.4). Catalysed by dihydrolipoyl dehydrogenase: MB46_08050.
7) Succinyl-CoA <=> Succinate. ATP + Succinate + CoA <=> ADP + Orthophosphate + Succinyl-CoA (R00405, EC 6.2.1.5). Catalysed by succinyl-CoA synthetase alpha subunit: MB46_01085; succinyl-CoA synthetase beta subunit: MB46_01080. Alternatively: Succinyl-CoA + Acetate <=> Acetyl-CoA + Succinate (R10343, EC 2.8.3.18). Catalysed by succinyl-CoA:acetate CoA-transferase: MB46_01495.
8) Succinate <=> Fumarate. Quinone + Succinate <=> Hydroquinone + Fumarate (R02164, EC 1.3.5.1). Catalysed by succinate dehydrogenase flavoprotein subunit: MB46_01920; succinate dehydrogenase iron-sulfur subunit: MB46_01915; succinate dehydrogenase cytochrome b subunit: MB46_01930; succinate dehydrogenase membrane anchor subunit: MB46_01925.
9) Fumarate <=> (S)-Malate. (S)-Malate <=> Fumarate + H2O (R01082, EC 4.2.1.2). Catalysed by fumarate hydratase, class II: aspA (MB46_02190).
10) (S)-Malate => Oxaloacetate. (S)-Malate + NAD+ <=> Oxaloacetate + NADH + H+ (R00342, EC 1.1.1.37). Catalysed by malate dehydrogenase: MB46_12740. Alternatively: (S)-Malate + Quinone <=> Oxaloacetate + Hydroquinone (R00361, EC 1.1.5.4). Catalysed by malate dehydrogenase (quinone): MB46_10490.

Pyruvate oxidation, pyruvate => acetyl-CoA (module M00307, complete in this genome)
1) Pyruvate + Thiamin diphosphate => 2-(alpha-Hydroxyethyl)thiamine diphosphate. Pyruvate + Thiamin diphosphate <=> 2-(alpha-Hydroxyethyl)thiamine diphosphate + CO2 (R00014, EC 1.2.4.1). Catalysed by pyruvate dehydrogenase E1 component: MB46_09465, MB46_14775.
2) 2-(alpha-Hydroxyethyl)thiamine diphosphate + Enzyme N6-(lipoyl)lysine <=> [Dihydrolipoyllysine-residue acetyltransferase] S-acetyldihydrolipoyllysine + Thiamin diphosphate (R03270, EC 1.2.4.1). Catalysed by pyruvate dehydrogenase E1 component: MB46_09465, MB46_14775.
3) [Dihydrolipoyllysine-residue acetyltransferase] S-acetyldihydrolipoyllysine <=> Acetyl-CoA + Enzyme N6-(dihydrolipoyl)lysine. Acetyl-CoA + Enzyme N6-(dihydrolipoyl)lysine <=> CoA + [Dihydrolipoyllysine-residue acetyltransferase] S-acetyldihydrolipoyllysine (R02569, EC 2.3.1.12). Catalysed by pyruvate dehydrogenase E2 component (dihydrolipoyllysine-residue acetyltransferase): MB46_14860, MB46_08055.
Alternative to steps 1-3: Pyruvate => Acetyl-CoA. Pyruvate + CoA + NAD+ <=> Acetyl-CoA + CO2 + NADH + H+ (R00209, EC 1.2.1.104). Catalysed by pyruvate dehydrogenase E1 component: MB46_09465, MB46_14775; dihydrolipoyl dehydrogenase: MB46_08050; pyruvate dehydrogenase E2 component (dihydrolipoyllysine-residue acetyltransferase): MB46_14860, MB46_08055.
4) Enzyme N6-(dihydrolipoyl)lysine <=> Enzyme N6-(lipoyl)lysine. Reaction R07618 (MB46_08050), as in step 6 of module M00009.

Further reactions
Oxaloacetate => Phosphoenolpyruvate. GTP + Oxaloacetate <=> GDP + Phosphoenolpyruvate + CO2 (R00431, EC 4.1.1.32). Catalysed by phosphoenolpyruvate carboxykinase (GTP): MB46_18805.
Oxaloacetate => Phosphoenolpyruvate. ITP + Oxaloacetate <=> IDP + Phosphoenolpyruvate + CO2 (R00726, EC 4.1.1.32). Catalysed by phosphoenolpyruvate carboxykinase (GTP): MB46_18805.
Pyruvate => Oxaloacetate. ATP + Pyruvate + HCO3- <=> ADP + Orthophosphate + Oxaloacetate (R00344, EC 6.4.1.1). Catalysed by pyruvate carboxylase: MB46_08355.

Compounds on the reference map, across all species
Pyruvate; Acetyl-CoA; 2-Oxoglutarate; Oxaloacetate; Succinate; Thiamin diphosphate; Phosphoenolpyruvate; Succinyl-CoA; Fumarate; (S)-Malate; Citrate; Isocitrate; cis-Aconitate; 2-(alpha-Hydroxyethyl)thiamine diphosphate; Oxalosuccinate; 3-Carboxy-1-hydroxypropyl-ThPP; Enzyme N6-(lipoyl)lysine; Enzyme N6-(dihydrolipoyl)lysine; [Dihydrolipoyllysine-residue succinyltransferase] S-succinyldihydrolipoyllysine; [Dihydrolipoyllysine-residue acetyltransferase] S-acetyldihydrolipoyllysine

Modules complete in this genome
Citrate cycle, first carbon oxidation, oxaloacetate => 2-oxoglutarate (M00010)
Citrate cycle, second carbon oxidation, 2-oxoglutarate => oxaloacetate (M00011)
Gluconeogenesis, oxaloacetate => fructose-6P (M00003)
Citrate cycle (TCA cycle, Krebs cycle) (M00009)
Pyruvate oxidation, pyruvate => acetyl-CoA (M00307)
Methylcitrate cycle (M00982)

Related pathways
Glycolysis / Gluconeogenesis; Ascorbate and aldarate metabolism; Fatty acid biosynthesis; Fatty acid degradation; Oxidative phosphorylation; Arginine biosynthesis; Alanine, aspartate and glutamate metabolism; Valine, leucine and isoleucine degradation; Tyrosine metabolism; D-Amino acid metabolism; Glyoxylate and dicarboxylate metabolism
